Peptidoglycan recycling in Rhizobium subbaraonis

Class: Cell wall biogenesis. Proteins placed by automatic annotation (unreviewed entries).

Member: anhydro-N-acetylmuramic acid kinase (EC 2.7.1.170). Genes: anmK (SAMN05892877_11057, A0A285UKY0)
  1,6-anhydro-N-acetyl-beta-muramate + ATP + H2O = N-acetyl-D-muramate 6-phosphate + ADP + H(+) [RHEA:24952]
